DNA replication in Cadophora malorum

Class: Genetic information processing. Proteins placed by automatic annotation (unreviewed entries).

Member: ribonucleoside-diphosphate reductase (EC 1.17.4.1). Genes: RNR1 (IFR04_014717, A0A8H7T4M4)
  a 2'-deoxyribonucleoside 5'-diphosphate + [thioredoxin]-disulfide + H2O = a ribonucleoside 5'-diphosphate + [thioredoxin]-dithiol [RHEA:23252]
